FAD biosynthesis in Maridesulfovibrio ferrireducens

Class: Cofactor biosynthesis. Proteins placed by automatic annotation (unreviewed entries).

Sub-pathway: FAD from FMN
Step 1 of 1: FAD synthase (EC 2.7.7.2); riboflavin kinase (EC 2.7.1.26). Genes: SAMN05660337_1597 (A0A1G9FL36)
  FMN + ATP + H(+) = FAD + diphosphate [RHEA:17237]
  riboflavin + ATP = FMN + ADP + H(+) [RHEA:14357]
